UDP-alpha-D-glucuronate biosynthesis in Mycobacterium marinum M

Class: Nucleotide-sugar biosynthesis. Proteins placed by automatic annotation (unreviewed entries).

Sub-pathway: UDP-alpha-D-glucuronate from UDP-alpha-D-glucose
Step 1 of 1: UDP-glucose 6-dehydrogenase (EC 1.1.1.22). Genes: udgA (MMAR_0603, B2HP23)
  UDP-alpha-D-glucose + 2 NAD(+) + H2O = UDP-alpha-D-glucuronate + 2 NADH + 3 H(+) [RHEA:23596]
